2599927.4 (emmamglass/ProbioticsAndWomensHealth): D-Glutamine and D-glutamate metabolism
Organism: Francisella salimarina
4 reactions and 5 genes.
The model file names no subsystems; reactions are grouped by the subsystem or pathway that their identifiers have in BiGG, VMH, KEGG or MetaCyc, so a group may be only a fragment of its pathway.
Gene identifiers with a prefix, such as frt:F7308_1154, appear to be sequence matches in KEGG and can belong to other species.

reaction | equation | compartment | EC | gene rule | PMID
Glutamate Racemase | L-Glutamate <-> D-Glutamate | cytosol | 5.1.1.3 | frt:F7308_1154 | -
UDP-N-acetylmuramoyl-L-alanine:D-glutamate ligase(ADP-forming) | UDP-N-acetylmuramoyl-L-alanine + D-Glutamate + ATP -> UDP-N-acetylmuramoyl-L-alanyl-D-glutamate + ADP + Phosphate + H+ | cytosol | 6.3.2.9 | fmi:F0R74_01115 | -
UDP-N-acetylmuramate:L-alanine ligase (ADP-forming) | ATP + L-Alanine + UDP-MurNAc -> ADP + Phosphate + H+ + UDP-N-acetylmuramoyl-L-alanine | cytosol | 6.3.2.8 | fmi:F0R74_08765 or ceu:A7L45_15570 | -
D-Glutamine amidohydrolase | D-Glutamine + H2O -> NH3 + D-Glutamate | cytosol | 3.5.1.2, 3.5.1.35, 3.5.1.38 | fmi:F0R74_09270 | -

Genes: fmi:F0R74_01115, frt:F7308_1154, fmi:F0R74_08765, ceu:A7L45_15570, fmi:F0R74_09270